Organism: Candidatus Desulforudis audaxviator MP104C, genome GCF_000018425.1 (Clostridia); 3 of 4 orthologous groups of one pathway present.

- ProB, Glutamate 5-kinase (COG0263; EC 2.7.2.11): DAUD_RS09475 (WP_242647843.1, 379 aa)
- ProA, Gamma-glutamyl phosphate reductase (COG0014; EC 1.2.1.41): DAUD_RS09465 (WP_012302939.1, 419 aa)
- ProC, Pyrroline-5-carboxylate reductase (COG0345; EC 1.5.1.2): DAUD_RS07150 (WP_012302505.1, 275 aa)
Not found in this genome: OCDMu (COG2423)

Pathway or system: Proline biosynthesis.
